Gluconeogenesis in Listeria innocua Clip11262

Genome GCF_000195795.1 (Bacilli); 3 of 6 orthologous groups present.

- PpsA, Phosphoenolpyruvate synthase/pyruvate phosphate dikinase (COG0574; EC 2.7.9.1;EC 2.7.9.2): LIN_RS10200 (WP_010991690.1, 879 aa), LIN_RS16230 (WP_010990406.1, 866 aa)
- FbpC, Fructose-1,6-bisphosphatase (COG3855; EC 3.1.3.11): LIN_RS04230 (WP_010990630.1, 653 aa)
- SuhB, Archaeal fructose-1,6-bisphosphatase (COG0483; EC 3.1.3.11): LIN_RS05380 (WP_003771306.1, 257 aa)
Not found in this genome: PckA (COG1866), PckG (COG1274), Fbp (COG0158)
